Pentose and glucuronate interconversion in Rhizobium vallis

Class: Carbohydrate metabolism. Proteins placed by automatic annotation (unreviewed entries).

Member: glucuronate isomerase (EC 5.3.1.12). Genes: EFQ99_32995 (A0A432PAK0)
  D-glucuronate = D-fructuronate [RHEA:13049]
Member: mannonate dehydratase (EC 4.2.1.8). Genes: uxuA (EFQ99_22720, A0A3S0T3L5), EFQ99_11275 (A0A432PMU0)
  D-mannonate = 2-dehydro-3-deoxy-D-gluconate + H2O [RHEA:20097]
